EMBL GEMs Acidisphaera rubrifaciens HS AP3: Lysine biosynthesis
Organism: Acidisphaera rubrifaciens HS AP3
4 reactions and 2 genes.
The model file names no subsystems; reactions are grouped by the subsystem or pathway that their identifiers have in BiGG, VMH, KEGG or MetaCyc, so a group may be only a fragment of its pathway.

- 2,3-Dihydrodipicolinate + H+ + NADH <=> NAD+ + 2,3,4,5-Tetrahydrodipicolinate in the cytosol. Dihydrodipicolinate reductase (NADH) reversible (EC 1.3.1.26), no gene assigned.
- Acetyl-CoA + H2O + 2,3,4,5-Tetrahydrodipicolinate => CoA + N-Acetyl-L-2-amino-6-oxopimelate in the cytosol. L-2,3,4,5-tetrahydrodipicolinate N2-acetyltransferase (EC 2.3.1.89), encoded by WP_048860619.1.
- L-Glutamate + N-Acetyl-L-2-amino-6-oxopimelate <=> 2-Oxoglutarate + N6-Acetyl-LL-2,6-diaminoheptanedioate in the cytosol. E N-acetyl-L,L-diaminopimelate aminotransferase (EC 2.6.1.-), encoded by WP_048860427.1.
- H2O + N6-Acetyl-LL-2,6-diaminoheptanedioate <=> LL-2,6-Diaminoheptanedioate + Acetate in the cytosol. N-acetyl-L,L-diaminopimelate deacetylase (EC 3.5.1.47), no gene assigned.